TCA cycle II (plants and fungi) in Pleurocladia lacustris
Subsystem of phaeogem Pleurocladia lacustris, a genome-scale metabolic model of Pleurocladia lacustris. It holds 7 reactions and 20 genes.

1. (S)-Malate hydro-lyase
   (S)-malate <=> fumarate + H2O  (cytosol)
   Genes: (P_lacustris_contig723_13856_1) or (P_lacustris_contig132_2277_1) or (P_lacustris_contig96_15954_1) or (P_lacustris_contig1079_673_1)

2. succinate dehydrogenase (ubiquinone)
   an electron-transfer quinone + succinate <=> an electron-transfer quinol + fumarate  (cytosol)
   Genes: (P_lacustris_contig885_15327_1) or (P_lacustris_contig98_16116_1) or (P_lacustris_contig670_13314_1) or (P_lacustris_contig17_4415_1)

3. Beta-ketoglutaric-isocitric carboxylase
   D-threo-isocitrate + NAD+ => 2-oxoglutarate + CO2 + NADH  (cytosol)
   Genes: (P_lacustris_contig437_10487_1) or (P_lacustris_contig501_11362_1) or (P_lacustris_contig526_11659_1)

4. 2-oxoglutarate dehydrogenase complex
   2-oxoglutarate + CoA + NAD+ => succinyl-CoA + CO2 + NADH  (cytosol)
   Genes: P_lacustris_contig1176_1336_1

5. Succinate:CoA ligase (ADP-forming)
   succinate + CoA + ATP <=> succinyl-CoA + ADP + phosphate  (cytosol)
   Genes: P_lacustris_contig15_3355_1

6. (S)-malate:NAD+ oxidoreductase
   (S)-malate + NAD+ <=> oxaloacetate + NADH + H+  (cytosol)
   Genes: (P_lacustris_contig517_11554_1) or (P_lacustris_contig24_7204_1) or (P_lacustris_contig284_8271_1) or (P_lacustris_contig32_8839_1) or (P_lacustris_contig549_11916_1) or (P_lacustris_contig549_11916_1 and P_lacustris_contig32_8839_1) or (P_lacustris_contig32_8840_1)

7. Citrate oxaloacetate-lyase ((pro-3S)-CH2COO- -> acetyl-CoA)
   acetyl-CoA + H2O + oxaloacetate => citrate + CoA + H+  (cytosol)
   Genes: P_lacustris_contig372_9600_1

Genes: P_lacustris_contig1176_1336_1, P_lacustris_contig372_9600_1, P_lacustris_contig723_13856_1, P_lacustris_contig132_2277_1, P_lacustris_contig96_15954_1, P_lacustris_contig1079_673_1, P_lacustris_contig437_10487_1, P_lacustris_contig501_11362_1, P_lacustris_contig526_11659_1, P_lacustris_contig517_11554_1, P_lacustris_contig24_7204_1, P_lacustris_contig284_8271_1, P_lacustris_contig32_8839_1, P_lacustris_contig549_11916_1, P_lacustris_contig32_8840_1, P_lacustris_contig885_15327_1, P_lacustris_contig98_16116_1, P_lacustris_contig670_13314_1, P_lacustris_contig17_4415_1, P_lacustris_contig15_3355_1